Ethylene biosynthesis via 2-oxoglutarate in Pseudomonas eucalypticola

Class: Alkene biosynthesis. Proteins placed by automatic annotation (unreviewed entries).

Member: 2-oxoglutarate dioxygenase (ethylene-forming) (EC 1.13.12.19); 2-oxoglutarate/L-arginine monooxygenase/decarboxylase (succinate-forming) (EC 1.14.20.7). Genes: HWQ56_03445 (A0A7D5HLD8)
  2-oxoglutarate + O2 + 2 H(+) = ethene + 3 CO2 + H2O [RHEA:31523]
  L-arginine + 2-oxoglutarate + O2 = guanidine + L-glutamate 5-semialdehyde + succinate + CO2 [RHEA:31535]
Other members. Genes: HWQ56_04110 (A0A7D5D4R6)
